A KEGG organism pathway
Organism: Porphyromonas asaccharolytica (Prokaryotes > Bacteria > Bacteroidota > Porphyromonas)
Genes are placed on KEGG's reference pathway by orthology. The organism may not use every step.

Genes
* Poras_0637: membrane bound O-acyl transferase MBOAT family protein [K19294]

The pathway described above: Exopolysaccharide biosynthesis - Porphyromonas asaccharolytica
KEGG pathway pah00543
Class: Metabolism > Glycan biosynthesis and metabolism

Extracellular polysaccharides or exopolysaccharides (EPS) are diverse macromolecules synthesized by microorganisms and secreted into the surrounding environment. Major parts of biofilms for bacterial communities are formed by exopolysaccharides, such as colonic acid, alginate, Psl polysaccharide, poly-N-acetyl-glucosamine and vibrio polysaccharide. Other examples of EPSs include amylovoran and stewartan in plant-pathogenic bacteria, as well as industrially used xanthan.
